A KEGG organism pathway
Organism: Babesia bovis (Eukaryotes > Protists > Alveolates > Apicomplexans)
Derived from the reference map by orthology, which does not show that the pathway is active here.

Reactions
  3-Oxohexanoyl-CoA <=> Butanoyl-CoA + Acetyl-CoA. Acetyl-CoA + Butanoyl-CoA <=> CoA + 3-Oxohexanoyl-CoA (R01177, EC 2.3.1.9). Catalysed by acetyl-CoA C-acetyltransferase: BBOV_I002980.
  Acetoacetyl-CoA <=> Acetyl-CoA. 2 Acetyl-CoA <=> CoA + Acetoacetyl-CoA (R00238, EC 2.3.1.9). Catalysed by acetyl-CoA C-acetyltransferase: BBOV_I002980.
  Hexadecanoic acid <=> Palmitoyl-CoA. ATP + Hexadecanoic acid + CoA <=> AMP + Palmitoyl-CoA + Diphosphate (R01280, EC 6.2.1.3). Catalysed by long-chain-fatty-acid---CoA ligase: BBOV_IV000960, BBOV_III010400, BBOV_III002500.

Name of this pathway: Fatty acid degradation - Babesia bovis
KEGG pathway bbo00071
Class: Metabolism > Lipid metabolism

Modules complete in this genome
  beta-Oxidation, acyl-CoA synthesis (M00086)
